Naphthalene degradation - Achromobacter insolitus
KEGG pathway ais00626
Organism: Achromobacter insolitus (Prokaryotes > Bacteria > Betaproteobacteria > Achromobacter)
The steps and any description are KEGG's general ones. This genome's genes are matched to them by orthology.
Class: Metabolism > Xenobiotics biodegradation and metabolism

[Reactions]
Naphthalene => cis-1,2-Dihydronaphthalene-1,2-diol. Naphthalene + Oxygen + NADH + H+ <=> cis-1,2-Dihydronaphthalene-1,2-diol + NAD+ (R02968, EC 1.14.12.12). Catalysed by naphthalene 1,2-dioxygenase ferredoxin component: BUW96_21025.
Salicylate => 2,5-Dihydroxybenzoate. Salicylate + NADH + Oxygen + H+ <=> 2,5-Dihydroxybenzoate + NAD+ + H2O (R07709, EC 1.14.13.172). Catalysed by naphthalene 1,2-dioxygenase ferredoxin component: BUW96_21025; salicylate 5-hydroxylase large subunit: BUW96_21015; salicylate 5-hydroxylase small subunit: BUW96_21020.
Salicylate => 2,5-Dihydroxybenzoate. Salicylate + NADPH + Oxygen + H+ <=> 2,5-Dihydroxybenzoate + NADP+ + H2O (R07710, EC 1.14.13.172). Catalysed by naphthalene 1,2-dioxygenase ferredoxin component: BUW96_21025; salicylate 5-hydroxylase large subunit: BUW96_21015; salicylate 5-hydroxylase small subunit: BUW96_21020.
1-Methylnaphthalene => cis-1,2-Dihydroxy-1,2-dihydro-8-methylnaphthalene. 1-Methylnaphthalene + Oxygen + NADH + H+ <=> cis-1,2-Dihydroxy-1,2-dihydro-8-methylnaphthalene + NAD+ (R06909, EC 1.14.12.12). Catalysed by naphthalene 1,2-dioxygenase ferredoxin component: BUW96_21025.
1-Hydroxymethylnaphthalene => 1-Naphthaldehyde. 1-Hydroxymethylnaphthalene + NAD+ <=> 1-Naphthaldehyde + NADH + H+ (R06917, EC 1.1.1.1). Catalysed by S-(hydroxymethyl)glutathione dehydrogenase / alcohol dehydrogenase: BUW96_27130; alcohol dehydrogenase, propanol-preferring: BUW96_06375, BUW96_13915.
(2-Naphthyl)methanol => 2-Naphthaldehyde. (2-Naphthyl)methanol + NAD+ <=> 2-Naphthaldehyde + NADH + H+ (R06927, EC 1.1.1.1). Catalysed by S-(hydroxymethyl)glutathione dehydrogenase / alcohol dehydrogenase: BUW96_27130; alcohol dehydrogenase, propanol-preferring: BUW96_06375, BUW96_13915.
(2-Naphthyl)methanol => cis-1,2-Dihydroxy-1,2-dihydro-7-hydroxymethylnaphthalene. (2-Naphthyl)methanol + Oxygen + NADH + H+ <=> cis-1,2-Dihydroxy-1,2-dihydro-7-hydroxymethylnaphthalene + NAD+ (R06930, EC 1.14.12.12). Catalysed by naphthalene 1,2-dioxygenase ferredoxin component: BUW96_21025.
2-Methylnaphthalene => cis-1,2-Dihydroxy-1,2-dihydro-7-methylnaphthalene. 2-Methylnaphthalene + Oxygen + NADH + H+ <=> cis-1,2-Dihydroxy-1,2-dihydro-7-methylnaphthalene + NAD+ (R06937, EC 1.14.12.12). Catalysed by naphthalene 1,2-dioxygenase ferredoxin component: BUW96_21025.
